Vibrio_splendidus_S51_bc46_testmultiplegenomes (TheMEMOLab/SalmonMicrobialGenomeAtlas_SMGA): Arginine and proline metabolism
Organism: Vibrio splendidus
26 reactions and 37 genes.
The model file names no subsystems; reactions are grouped by the subsystem or pathway that their identifiers have in BiGG, VMH, KEGG or MetaCyc, so a group may be only a fragment of its pathway.

- H2O + 3 H+ + Allophanate → 2 CO2 + 2 Ammonium in the cytosol. urea 1 carboxylate amidohydrolase (EC 3.5.1.54), encoded by Vibrio_splendidus_S51_bc46__testmultiplegenomes.RAST.CDS.3439 and Vibrio_splendidus_S51_bc46__testmultiplegenomes.RAST.CDS.3438.
- H2O + L-Arginine → Ammonium + L-Citrulline in the cytosol. L Arginine iminohydrolase (EC 3.5.3.6), encoded by Vibrio_splendidus_S51_bc46__testmultiplegenomes.RAST.CDS.2973 or Vibrio_splendidus_S51_bc46__testmultiplegenomes.RAST.CDS.2785.
- H2O + Naccitr_L ⇌ Acetate + L-Citrulline in the cytosol. N acetyl L citrulline amidohydrolase (EC 3.5.1.16), encoded by Vibrio_splendidus_S51_bc46__testmultiplegenomes.RAST.CDS.2936.
- H2O + N2-Acetyl-L-ornithine ⇌ Acetate + Ornithine in the cytosol. N2 Acetyl L ornithine amidohydrolase (EC 3.5.1.14, 3.5.1.16), encoded by Vibrio_splendidus_S51_bc46__testmultiplegenomes.RAST.CDS.2936.
- Carbamoyl phosphate + Ornithine → H+ + Phosphate + L-Citrulline in the cytosol. Carbamoyl phosphate L ornithine carbamoyltransferase (EC 2.1.3.3), encoded by Vibrio_splendidus_S51_bc46__testmultiplegenomes.RAST.CDS.2975 or Vibrio_splendidus_S51_bc46__testmultiplegenomes.RAST.CDS.2786.
- H+ + L-Arginine → CO2 + Agmatine in the cytosol. L arginine carboxy lyase agmatine forming (EC 4.1.1.19), encoded by Vibrio_splendidus_S51_bc46__testmultiplegenomes.RAST.CDS.1877.
- H2O + Agmatine → Urea + Putrescine in the cytosol. Agmatine amidinohydrolase (EC 3.5.3.11), encoded by Vibrio_splendidus_S51_bc46__testmultiplegenomes.RAST.CDS.1876.
- H+ + Nicotinamide adenine dinucleotide phosphate - reduced + Putrescine + L-Aspartate 4-semialdehyde ⇌ H2O + Nicotinamide adenine dinucleotide phosphate + Carboxyspermidine in the cytosol. carboxyspermidine NADP plus oxidoreductase (EC 1.5.1.-, 1.5.1.43), encoded by Vibrio_splendidus_S51_bc46__testmultiplegenomes.RAST.CDS.1978.
- H+ + Carboxyspermidine → CO2 + Spermidine in the cytosol. carboxyspermidine carboxy lyase spermidine forming (EC 4.1.1.-, 4.1.1.96), encoded by Vibrio_splendidus_S51_bc46__testmultiplegenomes.RAST.CDS.1977.
- Succinyl-CoA + L-Arginine → H+ + Coenzyme A + N2-Succinyl-L-arginine in the cytosol. succinyl CoA L arginine N2 succinyltransferase (EC 2.3.1.109), encoded by Vibrio_splendidus_S51_bc46__testmultiplegenomes.RAST.CDS.2904.
- Nicotinamide adenine dinucleotide + L-Proline ⇌ 2 H+ + Nicotinamide adenine dinucleotide - reduced + 1-Pyrroline-5-carboxylate in the cytosol. L Proline NAD plus 5 oxidoreductase (EC 1.5.1.2), encoded by Vibrio_splendidus_S51_bc46__testmultiplegenomes.RAST.CDS.2735.
- Nicotinamide adenine dinucleotide phosphate + L-Proline ⇌ 2 H+ + Nicotinamide adenine dinucleotide phosphate - reduced + 1-Pyrroline-5-carboxylate in the cytosol. L Proline NADP plus 5 oxidoreductase (EC 1.5.1.2), encoded by Vibrio_splendidus_S51_bc46__testmultiplegenomes.RAST.CDS.2735.
- Flavin adenine dinucleotide oxidized + L-Proline ⇌ Flavin adenine dinucleotide reduced + 1-Pyrroline-5-carboxylate in the cytosol. Proline dehydrogenase (EC 1.5.99.8), encoded by Vibrio_splendidus_S51_bc46__testmultiplegenomes.RAST.CDS.4199.
- H2O + Nicotinamide adenine dinucleotide phosphate + 4-Aminobutanal → 2 H+ + Nicotinamide adenine dinucleotide phosphate - reduced + 4-Aminobutanoate in the cytosol. 4 Aminobutyraldehyde NAD plus oxidoreductase (EC 1.2.1.3), encoded by Vibrio_splendidus_S51_bc46__testmultiplegenomes.RAST.CDS.4494 or Vibrio_splendidus_S51_bc46__testmultiplegenomes.RAST.CDS.4151 or Vibrio_splendidus_S51_bc46__testmultiplegenomes.RAST.CDS.1879 or Vibrio_splendidus_S51_bc46__testmultiplegenomes.RAST.CDS.4463.
- H2O + Nicotinamide adenine dinucleotide + 4-Aminobutanal → 2 H+ + Nicotinamide adenine dinucleotide - reduced + 4-Aminobutanoate in the cytosol. 4 aminobutanal NAD plus 1 oxidoreductase (EC 1.2.1.-, 1.2.1.19, 1.2.1.3), encoded by Vibrio_splendidus_S51_bc46__testmultiplegenomes.RAST.CDS.4151 or Vibrio_splendidus_S51_bc46__testmultiplegenomes.RAST.CDS.4494 or Vibrio_splendidus_S51_bc46__testmultiplegenomes.RAST.CDS.1879 or Vibrio_splendidus_S51_bc46__testmultiplegenomes.RAST.CDS.4463.
- H2O + H+ + Creatinine ⇌ Ammonium + methhydntn in the cytosol. Creatinine iminohydrolase (EC 3.5.4.1, 3.5.4.21), encoded by Vibrio_splendidus_S51_bc46__testmultiplegenomes.RAST.CDS.3853.
- 2-Oxoglutarate + N2-Succinyl-L-ornithine ⇌ L-Glutamate + N2-Succinyl-L-glutamate 5-semialdehyde in the cytosol. N2 succinyl L ornithine 2 oxoglutarate 5 aminotransferase (EC 2.6.1.13, 2.6.1.81), encoded by Vibrio_splendidus_S51_bc46__testmultiplegenomes.RAST.CDS.2905.
- ATP + L-Glutamate → ADP + L-Glutamate 5-phosphate in the cytosol. ATP L glutamate 5 phosphotransferase (EC 2.7.2.11), encoded by Vibrio_splendidus_S51_bc46__testmultiplegenomes.RAST.CDS.2493.
- H+ + Nicotinamide adenine dinucleotide phosphate - reduced + L-Glutamate 5-phosphate → Phosphate + Nicotinamide adenine dinucleotide phosphate + L-Glutamate 5-semialdehyde in the cytosol. L glutamate 5 semialdehyde NADP plus 5 oxidoreductase phosphorylating (EC 1.2.1.41), encoded by Vibrio_splendidus_S51_bc46__testmultiplegenomes.RAST.CDS.2492.
- H2O + Nicotinamide adenine dinucleotide + L-Glutamate 5-semialdehyde → 2 H+ + Nicotinamide adenine dinucleotide - reduced + L-Glutamate in the cytosol. L Glutamate 5 semialdehyde NAD plus oxidoreductase (EC 1.2.1.88, 1.5.1.12), encoded by Vibrio_splendidus_S51_bc46__testmultiplegenomes.RAST.CDS.4199.
- L-Glutamate + Acetyl-CoA → H+ + Coenzyme A + N-Acetyl-L-glutamate in the cytosol. acetyl CoA L glutamate N acetyltransferase (EC 2.3.1.1), encoded by (Vibrio_splendidus_S51_bc46__testmultiplegenomes.RAST.CDS.3229 or Vibrio_splendidus_S51_bc46__testmultiplegenomes.RAST.CDS.2932 or Vibrio_splendidus_S51_bc46__testmultiplegenomes.RAST.CDS.687 or Vibrio_splendidus_S51_bc46__testmultiplegenomes.RAST.CDS.2433) or (Vibrio_splendidus_S51_bc46__testmultiplegenomes.RAST.CDS.1806 or Vibrio_splendidus_S51_bc46__testmultiplegenomes.RAST.CDS.1556 or Vibrio_splendidus_S51_bc46__testmultiplegenomes.RAST.CDS.4427 or Vibrio_splendidus_S51_bc46__testmultiplegenomes.RAST.CDS.3209 or Vibrio_splendidus_S51_bc46__testmultiplegenomes.RAST.CDS.1805 or Vibrio_splendidus_S51_bc46__testmultiplegenomes.RAST.CDS.4185 or Vibrio_splendidus_S51_bc46__testmultiplegenomes.RAST.CDS.1047).
- ATP + N-Acetyl-L-glutamate ⇌ ADP + N-Acetyl-L-glutamyl 5-phosphate in the cytosol. ATP N acetyl L glutamate 5 phosphotransferase (EC 2.7.2.8), encoded by Vibrio_splendidus_S51_bc46__testmultiplegenomes.RAST.CDS.2934.
- H+ + Nicotinamide adenine dinucleotide phosphate - reduced + N-Acetyl-L-glutamyl 5-phosphate → Phosphate + Nicotinamide adenine dinucleotide phosphate + N-Acetyl-L-glutamate 5-semialdehyde in the cytosol. N acetyl L glutamate 5 semialdehyde NADP plus 5 oxidoreductase phosphrylating (EC 1.2.1.38), encoded by Vibrio_splendidus_S51_bc46__testmultiplegenomes.RAST.CDS.2935.
- H2O + N2-Succinyl-L-glutamate ⇌ L-Glutamate + Succinate in the cytosol. N succinyl L glutamate amidohydrolase (EC 3.5.1.96), encoded by Vibrio_splendidus_S51_bc46__testmultiplegenomes.RAST.CDS.1404.
- L-Glutamate 5-semialdehyde → H2O + H+ + 1-Pyrroline-5-carboxylate in the cytosol. R03314, encoded by unknown gene.
- H2O + Nicotinamide adenine dinucleotide + N2-Succinyl-L-glutamate 5-semialdehyde → 2 H+ + Nicotinamide adenine dinucleotide - reduced + N2-Succinyl-L-glutamate in the cytosol. N succinyl L glutamate 5 semialdehyde NAD plus oxidoreductase (EC 1.2.1.-, 1.2.1.71), encoded by Vibrio_splendidus_S51_bc46__testmultiplegenomes.RAST.CDS.2903.